Pathway: Arginine and proline metabolism - Crotalus tigris (Tiger rattlesnake)
KEGG pathway ctig00330
Organism: Crotalus tigris (Tiger rattlesnake) (Eukaryotes > Animals > Reptiles > Squamata)
The steps and any description are KEGG's general ones. This genome's genes are matched to them by orthology.
Class: Metabolism > Amino acid metabolism

Proline metabolism (module M00972, complete in this genome):
1. L-Ornithine <=> L-Glutamate 5-semialdehyde. L-Ornithine + 2-Oxoglutarate <=> L-Glutamate 5-semialdehyde + L-Glutamate (R00667, EC 2.6.1.13). Catalysed by ornithine--oxo-acid transaminase: OAT (120306658).
2. L-Glutamate 5-semialdehyde <=> (S)-1-Pyrroline-5-carboxylate. L-Glutamate 5-semialdehyde <=> (S)-1-Pyrroline-5-carboxylate + H2O (R03314). Non-enzymatic.
3. (S)-1-Pyrroline-5-carboxylate <=> L-Proline. L-Proline + NAD+ <=> (S)-1-Pyrroline-5-carboxylate + NADH + H+ (R01248, EC 1.5.1.2). Catalysed by pyrroline-5-carboxylate reductase: PYCR1 (120308447), PYCR3 (120319644). Alternatively: L-Proline + NADP+ <=> (S)-1-Pyrroline-5-carboxylate + NADPH + H+ (R01251, EC 1.5.1.2). Catalysed by pyrroline-5-carboxylate reductase: PYCR1, PYCR3.
4. L-Proline => (S)-1-Pyrroline-5-carboxylate. L-Proline + Quinone <=> (S)-1-Pyrroline-5-carboxylate + Hydroquinone (R01253, EC 1.5.5.2). Catalysed by proline dehydrogenase: 120312578.

Creatine pathway (module M00047, complete in this genome):
1. L-Arginine <=> Guanidinoacetate. L-Arginine + Glycine <=> L-Ornithine + Guanidinoacetate (R00565, EC 2.1.4.1). Catalysed by glycine amidinotransferase: GATM (120315246).
2. Guanidinoacetate => Creatine. S-Adenosyl-L-methionine + Guanidinoacetate <=> S-Adenosyl-L-homocysteine + Creatine (R01883, EC 2.1.1.2). Catalysed by guanidinoacetate N-methyltransferase: GAMT (120310738).
3. Creatine => Phosphocreatine. ATP + Creatine <=> ADP + Phosphocreatine (R01881, EC 2.7.3.2). Catalysed by creatine kinase: CKMT2 (120297768), CKMT1A (120316442), CKB (120319755); creatine kinase M-type: CKM (120316395).
4. Phosphocreatine => Creatinine. Phosphocreatine <=> Creatinine + Orthophosphate (R07420). Non-enzymatic.

Proline biosynthesis, glutamate => proline (module M00015, complete in this genome):
1. L-Glutamate => L-Glutamyl 5-phosphate. ATP + L-Glutamate <=> ADP + L-Glutamyl 5-phosphate (R00239, EC 2.7.2.11). Catalysed by delta-1-pyrroline-5-carboxylate synthetase: ALDH18A1 (120314179).
2. L-Glutamyl 5-phosphate => L-Glutamate 5-semialdehyde. L-Glutamate 5-semialdehyde + Orthophosphate + NADP+ <=> L-Glutamyl 5-phosphate + NADPH + H+ (R03313, EC 1.2.1.41). Catalysed by delta-1-pyrroline-5-carboxylate synthetase: ALDH18A1.
3. L-Glutamate 5-semialdehyde <=> (S)-1-Pyrroline-5-carboxylate. L-Glutamate 5-semialdehyde <=> (S)-1-Pyrroline-5-carboxylate + H2O (R03314). Non-enzymatic.
4. (S)-1-Pyrroline-5-carboxylate <=> L-Proline. Reaction R01251 (PYCR1, PYCR3), as in step 3 of module M00972.

Polyamine biosynthesis, arginine => ornithine => putrescine (module M00134, complete in this genome):
1. L-Arginine => L-Ornithine. L-Arginine + H2O <=> L-Ornithine + Urea (R00551, EC 3.5.3.1). Catalysed by arginase: ARG2 (120300628).
2. L-Ornithine => Putrescine. L-Ornithine <=> Putrescine + CO2 (R00670, EC 4.1.1.17). Catalysed by ornithine decarboxylase: ODC1 (120302877).

GABA biosynthesis, eukaryotes, putrescine => GABA (module M00135, complete in this genome):
1. Putrescine => N-Acetylputrescine. Reaction R01156. No gene is listed for this step.
2. N-Acetylputrescine => N4-Acetylaminobutanal. N-Acetylputrescine + H2O + Oxygen <=> N4-Acetylaminobutanal + Ammonia + Hydrogen peroxide (R04025, EC 1.4.3.4). Catalysed by monoamine oxidase: 120309840, 120309841.
3. N4-Acetylaminobutanal => 4-Acetamidobutanoate. N4-Acetylaminobutanal + NAD+ + H2O <=> 4-Acetamidobutanoate + NADH + H+ (R05050, EC 1.2.1.3). Catalysed by aldehyde dehydrogenase (NAD+): ALDH16A1 (120304527), ALDH3A2 (120316530), ALDH2 (120316669); aldehyde dehydrogenase family 9 member A1: ALDH9A1 (120300230); aldehyde dehydrogenase family 7 member A1: ALDH7A1 (120304059).
4. 4-Acetamidobutanoate => 4-Aminobutanoate. Reaction R01987. No gene is listed for this step.

Polyamine biosynthesis, arginine => agmatine => putrescine => spermidine (module M00133, partly present):
1. L-Arginine => Agmatine. L-Arginine <=> Agmatine + CO2 (R00566, EC 4.1.1.19). Catalysed by arginine decarboxylase: AZIN2 (120301215).
2. Agmatine => Putrescine. Reaction R01157. No gene is listed for this step.
3. New starting compound: S-Adenosyl-L-methionine => S-Adenosylmethioninamine. S-Adenosyl-L-methionine + H+ <=> S-Adenosylmethioninamine + CO2 (R00178, EC 4.1.1.50). Catalysed by S-adenosylmethionine decarboxylase: AMD1 (120311554).
4. S-Adenosylmethioninamine + Putrescine => Spermidine. S-Adenosylmethioninamine + Putrescine <=> 5'-Methylthioadenosine + Spermidine (R01920, EC 2.5.1.16). Catalysed by spermidine synthase: SRM (120319203).

Further reactions:
  L-Glutamate 5-semialdehyde => L-Glutamate. L-Glutamate 5-semialdehyde + NADP+ + H2O <=> L-Glutamate + NADPH + H+ (R13148, EC 1.2.1.88). Catalysed by 1-pyrroline-5-carboxylate dehydrogenase: ALDH4A1 (120313299).
  L-Arginine => N(omega)-Hydroxyarginine. L-Arginine + Oxygen + NADPH + H+ <=> N(omega)-Hydroxyarginine + NADP+ + H2O (R00558, EC 1.14.13.39). Catalysed by nitric-oxide synthase, brain: NOS1 (120303216); nitric-oxide synthase, inducible: NOS2 (120307132); nitric-oxide synthase, endothelial: NOS3 (120320267).
  N(omega)-Hydroxyarginine => Nitric oxide. NADPH + 2 N(omega)-Hydroxyarginine + 2 Oxygen + H+ <=> NADP+ + 2 Nitric oxide + 2 L-Citrulline + 2 H2O (R00111, EC 1.14.13.39). Catalysed by nitric-oxide synthase, brain: NOS1; nitric-oxide synthase, inducible: NOS2; nitric-oxide synthase, endothelial: NOS3.
  4-Guanidinobutanoate <=> 4-Aminobutanoate. 4-Guanidinobutanoate + H2O <=> 4-Aminobutanoate + Urea (R01990, EC 3.5.3.7). Catalysed by taurocyamine/4-guanidinobutanoate/3-guanidinopropanoate hydrolase: AGMAT (120319037).
  4-Aminobutanoate => 4-Guanidinobutanoate. L-Arginine + 4-Aminobutanoate <=> L-Ornithine + 4-Guanidinobutanoate (R01989, EC 2.1.4.1). Catalysed by glycine amidinotransferase: GATM.
  4-Aminobutanoate <=> Homocarnosine. ATP + L-Histidine + 4-Aminobutanoate <=> ADP + Orthophosphate + Homocarnosine (R01991, EC 6.3.2.11). Catalysed by carnosine synthase: CARNS1 (120306944).
  4-Aminobutanoate => Homocarnosine. Homocarnosine + H2O <=> 4-Aminobutanoate + L-Histidine (R01992, EC 3.4.13.18, 3.4.13.20). Catalysed by beta-Ala-His dipeptidase: CNDP1 (120304164); cytosolic nonspecific dipeptidase: CNDP2 (120304161).
  Putrescine => 4-Aminobutyraldehyde. Putrescine + Oxygen + H2O <=> 4-Aminobutyraldehyde + Ammonia + Hydrogen peroxide (R01151, EC 1.4.3.22). Catalysed by diamine oxidase: AOC1 (120320272).
  4-Aminobutyraldehyde => 4-Aminobutanoate. 4-Aminobutyraldehyde + NADP+ + H2O <=> 4-Aminobutanoate + NADPH + H+ (R01986, EC 1.2.1.3). Catalysed by aldehyde dehydrogenase (NAD+): ALDH16A1, ALDH3A2, ALDH2; aldehyde dehydrogenase family 9 member A1: ALDH9A1; aldehyde dehydrogenase family 7 member A1: ALDH7A1.
  4-Aminobutyraldehyde => 4-Aminobutanoate. 4-Aminobutyraldehyde + NAD+ + H2O <=> 4-Aminobutanoate + NADH + H+ (R02549, EC 1.2.1.3). Catalysed by aldehyde dehydrogenase (NAD+): ALDH16A1, ALDH3A2, ALDH2; aldehyde dehydrogenase family 9 member A1: ALDH9A1; aldehyde dehydrogenase family 7 member A1: ALDH7A1.
  Putrescine => N-Acetylputrescine. Acetyl-CoA + Putrescine <=> CoA + N-Acetylputrescine (R01154, EC 2.3.1.57). Catalysed by diamine N-acetyltransferase: SATL1 (120302067), 120305682, 120305683, 120305713, 120305718, SAT1 (120316850).
  S-Adenosylmethioninamine + Spermidine => Spermine. S-Adenosylmethioninamine + Spermidine <=> 5'-Methylthioadenosine + Spermine (R02869, EC 2.5.1.22). Catalysed by spermine synthase: SMS (120312995).
  Spermine => Spermidine. Spermine + Oxygen + H2O <=> Spermidine + 3-Aminopropanal + Hydrogen peroxide (R09076, EC 1.5.3.16). Catalysed by spermine oxidase: 120310213, SMOX (120319494).
  L-Glutamate 5-semialdehyde => L-Glutamate. L-Glutamate 5-semialdehyde + NAD+ + H2O <=> L-Glutamate + NADH + H+ (R00245, EC 1.2.1.88). Catalysed by 1-pyrroline-5-carboxylate dehydrogenase: ALDH4A1.
  (S)-1-Pyrroline-5-carboxylate => L-Glutamate. (S)-1-Pyrroline-5-carboxylate + NAD+ + 2 H2O <=> L-Glutamate + NADH + H+ (R00707, EC 1.2.1.88). Catalysed by 1-pyrroline-5-carboxylate dehydrogenase: ALDH4A1.
  L-Proline => Hydroxyproline. L-Proline + 2-Oxoglutarate + Oxygen <=> Hydroxyproline + Succinate + CO2 (R01252, EC 1.14.11.2). Catalysed by prolyl 4-hydroxylase: P4HA2 (120299770), 120309326, 120309327, P4HA1 (120319127).
  Hydroxyproline => L-1-Pyrroline-3-hydroxy-5-carboxylate. Hydroxyproline + Quinone <=> L-1-Pyrroline-3-hydroxy-5-carboxylate + Hydroquinone (R03295, EC 1.5.5.3). Catalysed by hydroxyproline dehydrogenase: PRODH2 (120304571).
  L-1-Pyrroline-3-hydroxy-5-carboxylate => Hydroxyproline. Hydroxyproline + NAD+ <=> L-1-Pyrroline-3-hydroxy-5-carboxylate + NADH + H+ (R03291, EC 1.5.1.2). Catalysed by pyrroline-5-carboxylate reductase: PYCR1, PYCR3.
  L-1-Pyrroline-3-hydroxy-5-carboxylate => Hydroxyproline. Hydroxyproline + NADP+ <=> L-1-Pyrroline-3-hydroxy-5-carboxylate + NADPH + H+ (R03293, EC 1.5.1.2). Catalysed by pyrroline-5-carboxylate reductase: PYCR1, PYCR3.
  L-4-Hydroxyglutamate semialdehyde => L-erythro-4-Hydroxyglutamate. L-erythro-4-Hydroxyglutamate + NADH + H+ <=> L-4-Hydroxyglutamate semialdehyde + NAD+ + H2O (R05051, EC 1.2.1.88). Catalysed by 1-pyrroline-5-carboxylate dehydrogenase: ALDH4A1.
  L-erythro-4-Hydroxyglutamate => (4R)-4-Hydroxy-2-oxoglutarate. L-erythro-4-Hydroxyglutamate + 2-Oxoglutarate <=> (4R)-4-Hydroxy-2-oxoglutarate + L-Glutamate (R05052, EC 2.6.1.1). Catalysed by aspartate aminotransferase, cytoplasmic: GOT1L1 (120303433), GOT1 (120314182); aspartate aminotransferase, mitochondrial: GOT2 (120312629).
  (4R)-4-Hydroxy-2-oxoglutarate => Glyoxylate + Pyruvate. (4R)-4-Hydroxy-2-oxoglutarate <=> Pyruvate + Glyoxylate (R00471, EC 4.1.3.16). Catalysed by 4-hydroxy-2-oxoglutarate aldolase: HOGA1 (120302535).
  L-1-Pyrroline-3-hydroxy-5-carboxylate => L-erythro-4-Hydroxyglutamate. L-1-Pyrroline-3-hydroxy-5-carboxylate + NAD+ + 2 H2O <=> L-erythro-4-Hydroxyglutamate + NADH + H+ (R04444, EC 1.2.1.88). Catalysed by 1-pyrroline-5-carboxylate dehydrogenase: ALDH4A1.
  L-1-Pyrroline-3-hydroxy-5-carboxylate => L-erythro-4-Hydroxyglutamate. L-1-Pyrroline-3-hydroxy-5-carboxylate + NADP+ + 2 H2O <=> L-erythro-4-Hydroxyglutamate + NADPH + H+ (R04445, EC 1.2.1.88). Catalysed by 1-pyrroline-5-carboxylate dehydrogenase: ALDH4A1.
  D-Proline => 1-Pyrroline-2-carboxylate. D-Proline + Oxygen <=> 1-Pyrroline-2-carboxylate + Hydrogen peroxide (R02894, EC 1.4.3.3). Catalysed by D-amino-acid oxidase: DAO (120316734).
  Peptide => L-Proline. Peptide + H2O <=> L-Proline + Peptide (R00135, EC 3.4.11.5). Catalysed by cytosol aminopeptidase: LAP3 (120300459).
  trans-3-Hydroxy-L-proline => 1-Pyrroline-2-carboxylate. trans-3-Hydroxy-L-proline <=> 1-Pyrroline-2-carboxylate + H2O (R04374, EC 4.2.1.77). Catalysed by trans-L-3-hydroxyproline dehydratase: L3HYPDH (120297162).

Modules complete in this genome:
  Polyamine biosynthesis, arginine => ornithine => putrescine (M00134)
  GABA biosynthesis, eukaryotes, putrescine => GABA (M00135)
  Creatine pathway (M00047)
  Proline biosynthesis, glutamate => proline (M00015)
  Proline degradation, proline => glutamate (M00970)
  Proline metabolism (M00972)
